Siroheme biosynthesis in Amycolatopsis arida

Class: Porphyrin-containing compound metabolism. Proteins placed by automatic annotation (unreviewed entries).

Sub-pathway: sirohydrochlorin from precorrin-2
Step 1 of 1: precorrin-2 dehydrogenase (EC 1.3.1.76). Genes: SAMN05421810_11031 (A0A1I5ZQH0)
  precorrin-2 + NAD(+) = sirohydrochlorin + NADH + 2 H(+) [RHEA:15613]
